EMBL GEMs Sphingomonas wittichii RW1: Glycine, serine, alanine, and threonine metabolism
Organism: Sphingomonas wittichii RW1
3 reactions and 4 genes.
The model file names no subsystems; reactions are grouped by the subsystem or pathway that their identifiers have in BiGG, VMH, KEGG or MetaCyc, so a group may be only a fragment of its pathway.

1. HSDx, EC 1.1.1.3
   L-Homoserine + NAD+ ⇌ L-Aspartate 4-semialdehyde + H+ + NADH  (cytosol)
   Genes: WP_029549136.1

2. L-allo-Threonine Aldolase (THRA2i), EC 4.1.2.5
   L-Allo-threonine → Acetaldehyde + Glycine  (cytosol)
   Genes: WP_011951918.1 or WP_011951975.1 or WP_011952020.1

3. Threonine aldolase (THRAi), EC 4.1.2.5
   L-Threonine → Acetaldehyde + Glycine  (cytosol)
   Genes: WP_011951918.1 or WP_011951975.1 or WP_011952020.1

Genes: WP_029549136.1, WP_011951918.1, WP_011951975.1, WP_011952020.1